# Phagosome - Harpegnathos saltator (Jerdon's jumping ant)
KEGG pathway hst04145
Organism: Harpegnathos saltator (Jerdon's jumping ant) (Eukaryotes > Animals > Insects > Hymenoptera)
Derived from the reference map by orthology, which does not show that the pathway is active here.
Class: Cellular Processes > Transport and catabolism

Phagocytosis is the process of taking in relatively large particles by a cell, and is a central mechanism in the tissue remodeling, inflammation, and defense against infectious agents. A phagosome is formed when the specific receptors on the phagocyte surface recognize ligands on the particle surface. After formation, nascent phagosomes progressively acquire digestive characteristics. This maturation of phagosomes involves regulated interaction with the other membrane organelles, including recycling endosomes, late endosomes and lysosomes. The fusion of phagosomes and lysosomes releases toxic products that kill most bacteria and degrade them into fragments. However, some bacteria have strategies to escape the bactericidal mechanisms associated with phagocytosis and survive within host phagocytes.

## Interactions and regulation (reference wiring, genes placed by orthology)
Rab5 binds Pi3K59F.
The complex of Dhc64C/sw/Dlic + Rab7 binds the complex of 105184153 [TUBA] group (105184153 [TUBA], 105181900 [TUBA], 105189040 [TUBA], 105185022 [TUBA], 105188000 [TUBA], 105190568 [TUBA]) + 105183871 [TUBB] group (105183871 [TUBB], 105186318 [TUBB], 105186320 [TUBB], 105186321 [TUBB], 105186322 [TUBB]).
105184153 [TUBA] group binds 105183871 [TUBB] group.

## Genes
Syx7 (105192158): syntaxin-7 isoform X1 [K08488]
105183366: actin-5C [K05692]
Syx18 (105189301): syntaxin-18 [K08492]
Sec22 (105186349): vesicle-trafficking protein SEC22b [K08517]
Rab5 (105185019): ras-related protein Rab-5C [K07888, K07889]
Pi3K59F (105184260): phosphatidylinositol 3-kinase catalytic subunit type 3 isoform X1 [K00914; EC 2.7.1.137]
Hrs (105186135): hepatocyte growth factor-regulated tyrosine kinase substrate [K12182]
105188914: V-type proton ATPase catalytic subunit A [K02145; EC 7.1.2.2]
Vha55 (105184850): V-type proton ATPase subunit B [K02147]
Vha44 (105186336): V-type proton ATPase subunit C isoform X2 [K02148]
Vha36-1 (105185884): V-type proton ATPase subunit D isoform X1 [K02149]
105186256: LOW QUALITY PROTEIN: V-type proton ATPase subunit D [K02149]
Vha26 (105184977): V-type proton ATPase subunit E [K02150]
Vha14-1 (105180992): V-type proton ATPase subunit F 1 [K02151]
Vha13 (105188770): V-type proton ATPase subunit G [K02152]
105189547: V-type proton ATPase subunit e [K02153]
Vha100-2 (105180897): V-type proton ATPase 116 kDa subunit a [K02154]
Vha100-1 (105186569): V-type proton ATPase 116 kDa subunit a isoform X1 [K02154]
VhaAC39-1 (105182217): V-type proton ATPase subunit d isoform X1 [K02146]
VhaSFD (105189940): V-type proton ATPase subunit H isoform X1 [K02144]
Vha16 (105188743): V-type proton ATPase 16 kDa proteolipid subunit [K02155]
105189857: V-type proton ATPase 21 kDa proteolipid subunit [K03661]
105180874: uncharacterized protein LOC105180874 [K03662]
Rab7 (105184304): ras-related protein rab7 [K07897; EC 3.6.5.2]
Dhc64C (105189630): dynein heavy chain, cytoplasmic isoform X1 [K10413]
sw (105191965): cytoplasmic dynein 1 intermediate chain isoform X19 [K10415]
Dlic (105190588): cytoplasmic dynein 1 light intermediate chain 2 isoform X1 [K10416]
105184153: tubulin alpha-1 chain [K07374]
105181900: tubulin alpha-1 chain [K07374]
105189040: tubulin alpha-1 chain isoform X1 [K07374]
105185022: tubulin alpha-1 chain [K07374]
105188000: tubulin alpha chain [K07374]
105190568: tubulin alpha-1 chain [K07374]
105183871: tubulin beta chain [K07375]
105186318: tubulin beta chain [K07375]
105186320: tubulin beta chain [K07375]
105186321: tubulin beta chain isoform X1 [K07375]
105186322: tubulin beta-1 chain [K07375]
Lamp1 (105188076): lysosome-associated membrane glycoprotein 1 [K06528]
fab1 (105192060): 1-phosphatidylinositol 3-phosphate 5-kinase [K00921; EC 2.7.1.150]
105188968: cation-dependent mannose-6-phosphate receptor [K10089]
Nos (105183230): nitric oxide synthase, salivary gland isoform X1 [K13240; EC 1.14.13.39]
CtsL1 (105191348): cathepsin L [K01365; EC 3.4.22.15]
Sec61alpha (105191762): protein transport protein Sec61 subunit alpha [K10956]
Sec61beta (105184391): protein transport protein Sec61 subunit beta [K09481]
105190519: protein transport protein Sec61 subunit gamma [K07342]
Calr (105191408): calreticulin [K08057]
105182250: calnexin isoform X1 [K08054]
mys (105182745): integrin beta-PS isoform X2 [K05719]
105189172: integrin beta-PS [K05719]
Tsp (105181268): cartilage oligomeric matrix protein isoform X1 [K04659]
105186301: protein croquemort [K13885]
105192533: scavenger receptor class B member 1 [K13885]
105187681: scavenger receptor class B member 1 [K13885]
105190794: protein croquemort [K13885]
dsb (105187464): scavenger receptor class B member 1 [K13885]
105181497: scavenger receptor class B member 1 [K13885]
emp (105181498): scavenger receptor class B member 1 [K13885]
Mtl (105184898): ras-related C3 botulinum toxin substrate 1 isoform X1 [K04392]
105188158: ras-like GTP-binding protein RhoL [K04392]
Rac1 (105187151): ras-related protein Rac1 [K04392]
